Organism: Adhaeribacter arboris. Proteins placed by automatic annotation (unreviewed entries).

Sub-pathway: heme O from protoheme
Step 1 of 1: heme o synthase (EC 2.5.1.141). Genes: cyoE (AHMF7605_26615, A0A2T2YMV4)
  heme b + (2E,6E)-farnesyl diphosphate + H2O = Fe(II)-heme o + diphosphate [RHEA:28070]

Pathway: heme O biosynthesis (porphyrin-containing compound metabolism) in Adhaeribacter arboris.
